EMBL GEMs Staphylococcus condimenti DSM 11674: Methylglyoxal Metabolism
Organism: Staphylococcus condimenti DSM 11674
4 reactions and 3 genes.
The model file names no subsystems; reactions are grouped by the subsystem or pathway that their identifiers have in BiGG, VMH, KEGG or MetaCyc, so a group may be only a fragment of its pathway.

1. Hydroxyacylglutathione hydrolase, EC 3.1.2.6
   H2O + (R)-S-Lactoylglutathione → Reduced glutathione + H+ + D-Lactate  (cytosol)
   Genes: EL167_RS06540

2. Lacaldehyde reductase (R-propane-1,2-diol forming), EC 1.1.1.77
   H+ + D-Lactaldehyde + NADH ⇌ (R)-Propane-1,2-diol + NAD+  (cytosol)

3. Methylglyoxal synthase, EC 4.2.3.3
   Dihydroxyacetone phosphate → Methylglyoxal + Phosphate  (cytosol)
   Genes: EL167_RS07145 (can also be spontaneous)

4. Aldose reductase (methylglyoxal), EC 1.1.1.-
   H+ + Methylglyoxal + NADPH → Acetol + NADP+  (cytosol)
   Genes: EL167_RS10830